Organism: Rhodosalinus halophilus. Proteins placed by automatic annotation (unreviewed entries).

Member: 3-deoxy-8-phosphooctulonate synthase (EC 2.5.1.55). Genes: kdsA (DRV85_06425, A0A365UCZ5)
  D-arabinose 5-phosphate + phosphoenolpyruvate + H2O = 3-deoxy-alpha-D-manno-2-octulosonate-8-phosphate + phosphate [RHEA:14053]

Pathway: lipopolysaccharide biosynthesis (bacterial outer membrane biogenesis) in Rhodosalinus halophilus.
